Organism: Olea europaea
Source: MapMan bin assignment (PLAZA 5.0)

Component ARP4 (2):
Oeu024320.1, Oeu055898.1

Component YAF9 (3):
Oeu012086.1, Oeu060409.1, Oeu046112.1

Recruitment factor component SWC4 (2):
Oeu044739.1, Oeu062253.1

MapMan bin: Chromatin organisation > post-translational histone modification > histone acetylation > NuA4 histone acetyltransferase complex > module shared with NuA4/SWR1 complexes
Identifier: 12.3.1.1.5
Parent bin: Chromatin organisation > post-translational histone modification > histone acetylation > NuA4 histone acetyltransferase complex
Child terms with annotated genes: Chromatin organisation > post-translational histone modification > histone acetylation > NuA4 histone acetyltransferase complex > module shared with NuA4/SWR1 complexes > component ARP4 (2); Chromatin organisation > post-translational histone modification > histone acetylation > NuA4 histone acetyltransferase complex > module shared with NuA4/SWR1 complexes > component YAF9 (3); Chromatin organisation > post-translational histone modification > histone acetylation > NuA4 histone acetyltransferase complex > module shared with NuA4/SWR1 complexes > recruitment factor component SWC4 (2)
